Pathway: Taurine and hypotaurine metabolism - Cellulomonas sp. H30R-01
KEGG pathway celh00430
Organism: Cellulomonas sp. H30R-01 (Prokaryotes > Bacteria > Actinomycetota > Cellulomonas)
Genes are placed on KEGG's reference pathway by orthology. The organism may not use every step.
Class: Metabolism > Metabolism of other amino acids

Phosphate acetyltransferase-acetate kinase pathway, acetyl-CoA => acetate (module M00579, complete in this genome)
1. Acetyl-CoA <=> Acetyl phosphate. Acetyl-CoA + Orthophosphate <=> CoA + Acetyl phosphate (R00230, EC 2.3.1.8). Catalysed by phosphate acetyltransferase: pta (GXP71_10945).
2. Acetyl phosphate <=> Acetate. ATP + Acetate <=> ADP + Acetyl phosphate (R00315, EC 2.7.2.1). Catalysed by acetate kinase: GXP71_10950.

Further reactions
  L-Cysteate => Taurine. L-Cysteate <=> Taurine + CO2 (R01682, EC 4.1.1.15). Catalysed by glutamate decarboxylase: GXP71_03665.
  2-Oxoglutarate + Taurine => L-Glutamate + Sulfoacetaldehyde. Taurine + 2-Oxoglutarate <=> Sulfoacetaldehyde + L-Glutamate (R01684, EC 2.6.1.55). Catalysed by taurine---2-oxoglutarate transaminase: GXP71_04130.
  Taurine => 5-L-Glutamyl-taurine. (5-L-Glutamyl)-peptide + Taurine <=> Peptide + 5-L-Glutamyl-taurine (R01687, EC 2.3.2.2). Catalysed by gamma-glutamyltranspeptidase / glutathione hydrolase: GXP71_13645.
  L-Alanine <=> Pyruvate. L-Alanine + NAD+ + H2O <=> Pyruvate + Ammonia + NADH + H+ (R00396, EC 1.4.1.1). Catalysed by alanine dehydrogenase: ald (GXP71_05720).
  3-Sulfino-L-alanine => Hypotaurine. 3-Sulfino-L-alanine <=> Hypotaurine + CO2 (R02466, EC 4.1.1.15). Catalysed by glutamate decarboxylase: GXP71_03665.

Modules complete in this genome
  Phosphate acetyltransferase-acetate kinase pathway, acetyl-CoA => acetate (M00579)
